One subsystem of AGORA2 Bifidobacterium angulatum GT102, a genome-scale metabolic model of Bifidobacterium angulatum GT102, version 2.01: 4 reactions and 3 genes.

- Adenine + 5-Phospho-alpha-D-ribose 1-diphosphate -> AMP + Diphosphate in the cytosol. Adenine Phosphoribosyltransferase (EC 2.4.2.7, 2.4.2.8), encoded by Bifidobacterium_angulatum_GT102__.RAST.CDS.1297. Rhea 16612; KEGG R00190; MetaNetX MNXR95482.
- Guanine + 5-Phospho-alpha-D-ribose 1-diphosphate -> GMP + Diphosphate in the cytosol. Guanine Phosphoribosyltransferase (EC 2.4.2.22, 2.4.2.7, 2.4.2.8), encoded by Bifidobacterium_angulatum_GT102__.RAST.CDS.742. Rhea 25427; KEGG R01229; MetaNetX MNXR100409.
- Hypoxanthine + 5-Phospho-alpha-D-ribose 1-diphosphate -> IMP + Diphosphate in the cytosol. Hypoxanthine Phosphoribosyltransferase (Hypoxanthine) (EC 2.4.2.8), encoded by Bifidobacterium_angulatum_GT102__.RAST.CDS.742. Rhea 17976; KEGG R01132; MetaNetX MNXR100752.
- 5-Phospho-alpha-D-ribose 1-diphosphate + uracil -> Diphosphate + UMP in the cytosol. uracil phosphoribosyltransferase (EC 2.4.2.9), encoded by unknown gene and Bifidobacterium_angulatum_GT102__.RAST.CDS.264. KEGG R00966; MetaNetX MNXR105142.

Subsystem: Nucleotide salvage pathway